D-alanine biosynthesis in [Bacteroides] pectinophilus ATCC 43243

Class: Amino-acid biosynthesis. Proteins placed by automatic annotation (unreviewed entries).

Sub-pathway: D-alanine from L-alanine
Step 1 of 1: alanine racemase (EC 5.1.1.1). Genes: BACPEC_01007 (B7AQQ0)
  L-alanine = D-alanine [RHEA:20249]
